Aromatic Compound degradation in Flavobacterium akiainvivens IK 1
Subsystem of EMBL GEMs Flavobacterium akiainvivens IK 1, a genome-scale metabolic model of Flavobacterium akiainvivens IK 1. It holds 6 reactions and 2 genes.
The model file names no subsystems; reactions are grouped by the subsystem or pathway that their identifiers have in BiGG, VMH, KEGG or MetaCyc, so a group may be only a fragment of its pathway.

- 4-Hydroxybenzoate + ATP + CoA -> AMP + Diphosphate + 4 hydroxybenoyl CoA in the cytosol. 4-hydroxybenzoate--coenzyme A ligase (EC 6.2.1.27), no gene assigned.
- 4-Hydroxybenzoate + Succinyl-CoA <-> Succinate + 4 hydroxybenoyl CoA in the cytosol. Succinyl:4-hydroxybenzoate CoA transferase, encoded by WP_054408162.1.
- 4 H+ + Succinyl-CoA + Benzoate <-> Succinate + Benzoyl-CoA in the cytosol. Succinyl:benzoate CoA transferase, encoded by WP_054408162.1.
- CoA + 4 H+ + O-Succinylbenzoyl-CoA <-> Succinyl-CoA + Benzoyl-CoA in the cytosol. Benzoylsuccinyl-CoA thiolase, no gene assigned.
- NAD+ + Benzyl alcohol <-> H+ + NADH + Benzaldehyde in the cytosol. Benzyl alcohol dehydrogenase (EC 1.1.1.90), encoded by WP_054410116.1.
- H2O + NAD+ + Benzaldehyde -> 2 H+ + NADH + Benzoate in the cytosol. Benzaldehyde dehydrogenase (EC 1.2.1.29), no gene assigned.

Genes: WP_054410116.1, WP_054408162.1